Gut microbiome atlas model msp_1328: Arginine and proline metabolism
Organism: unclassified RF39 Mollicutes (metagenomic species pangenome msp_1328)
10 reactions.
The model file names no subsystems; reactions are grouped by the subsystem or pathway that their identifiers have in BiGG, VMH, KEGG or MetaCyc, so a group may be only a fragment of its pathway.

1. L-Arginine amidinohydrolase, EC 3.5.3.1
   H2O + L-Arginine → Ornithine + Urea  (cytosol)

2. L-Arginine carboxy-lyase, EC 4.1.1.19
   L-Arginine + H+ → CO2 + Agmatine  (cytosol)

3. Agmatine iminohydrolase, EC 3.5.3.12
   H2O + Agmatine → NH3 + N-Carbamoylputrescine  (cytosol)

4. N-Carbamoylputrescine amidohydrolase, EC 3.5.1.53
   H2O + 2 H+ + N-Carbamoylputrescine → CO2 + NH3 + Putrescine  (cytosol)

5. N2-Acetyl-L-ornithine amidohydrolase, EC 3.5.1.14, 3.5.1.16
   H2O + N-Acetylornithine → Acetate + Ornithine  (cytosol)

6. L-Proline:NAD+ 5-oxidoreductase, EC 1.5.1.2
   NAD + L-Proline ⇌ NADH + H+ + 1-Pyrroline-5-carboxylate  (cytosol)

7. L-Proline:NADP+ 5-oxidoreductase, EC 1.5.1.2
   NADP + L-Proline ⇌ NADPH + H+ + 1-Pyrroline-5-carboxylate  (cytosol)

8. N2-Acetyl-L-ornithine:2-oxoglutarate aminotransferase, EC 2.6.1.11
   2-Oxoglutarate + N-Acetylornithine ⇌ L-Glutamate + 2-Acetamido-5-oxopentanoate  (cytosol)

9. trans-4-Hydroxy-L-proline:NAD+ 5-oxidoreductase, EC 1.5.1.2, 1.5.1.12
   NAD + trans-4-Hydroxy-L-proline ⇌ NADH + H+ + 3-Hydroxy-L-1-pyrroline-5-carboxylate  (cytosol)

10. trans-4-Hydroxy-L-proline:NADP+ 5-oxidoreductase, EC 1.5.1.2, 1.5.1.12
   NADP + trans-4-Hydroxy-L-proline ⇌ NADPH + H+ + 3-Hydroxy-L-1-pyrroline-5-carboxylate  (cytosol)